Other glycan degradation - Novacetimonas hansenii
KEGG pathway kha00511
Organism: Novacetimonas hansenii (Prokaryotes > Bacteria > Alphaproteobacteria > Novacetimonas)
Derived from the reference map by orthology, which does not show that the pathway is active here.
Class: Metabolism > Glycan biosynthesis and metabolism

Genes
* IFJ82_08590: family 20 glycosylhydrolase [K12373; EC 3.2.1.52]
* IFJ82_10285: family 20 glycosylhydrolase [K12373; EC 3.2.1.52]
* IFJ82_10335: family 20 glycosylhydrolase [K12373; EC 3.2.1.52]
